Purine catabolism in Acinetobacter radioresistens WC A 157
Subsystem of AGORA2 Acinetobacter radioresistens WC A 157, a genome-scale metabolic model of Acinetobacter radioresistens WC A 157, version 2.01. It holds 12 reactions and 17 genes.

1. 5aizc decarboxylase (5AIZCDC), EC 4.1.1.21
   5-amino-1-(5-phospho-D-ribosyl)imidazole-4-carboxylate + H+ → 5-amino-1-(5-phospho-D-ribosyl)imidazole + CO2  (cytosol)
   Genes: (ACINWCA157_RS04490 and ACINWCA157_RS04495) or ACINWCA157_RS04495 or ACINWCA157_RS04490
   MetaNetX MNXR81638

2. 5-Hydroxyisourate amidohydrolase (5HISAH)
   5-Hydroxyisourate + H2O ⇌ 5-Hydroxy-2-oxo-4-ureido-2,5-dihydro-1H-imidazole-5-carboxylate + H+  (cytosol)
   Genes: WP_005019184.1 or ACINWCA157_RS09885 or ACINWCA157_RS00085

3. 2-oxo-4-hydroxy-4-carboxy-5-ureidoimidazoline decarboxylase (ALLTNS), EC 4.1.1.97
   5-Hydroxy-2-oxo-4-ureido-2,5-dihydro-1H-imidazole-5-carboxylate + H+ → Allantoin + CO2  (cytosol)
   Genes: WP_005407356.1
   MetaNetX MNXR81788

4. Adenosine Deaminase (ADA), EC 3.5.4.4
   Adenosine + H2O + H+ → Inosine + Ammonium  (cytosol)
   Genes: DOM24_RS04585 or ACINWCA157_RS05515
   Rhea 24411; KEGG R01560; MetaNetX MNXR95432

5. Purine-Nucleoside Phosphorylase (Inosine) (PUNP5), EC 2.4.2.1, 2.4.2.15
   Inosine + phosphate ⇌ Hypoxanthine + alpha-D-Ribose 1-phosphate  (cytosol)
   Genes: ACINWCA157_RS06445 or WP_005405727.1
   Rhea 27649; KEGG R01863; MetaNetX MNXR103347

6. Purine-Nucleoside Phosphorylase (Deoxyinosine) (PUNP6), EC 2.4.2.1, 2.4.2.4
   Deoxyinosine + phosphate ⇌ 2-Deoxy-D-ribose 1-phosphate + Hypoxanthine  (cytosol)
   Genes: ACINWCA157_RS06445
   Rhea 27753; KEGG R02748; MetaNetX MNXR103348

7. Purine-Nucleoside Phosphorylase (Deoxyadenosine) (PUNP2), EC 2.4.2.1
   2-deoxyadenosine + phosphate ⇌ 2-Deoxy-D-ribose 1-phosphate + Adenine  (cytosol)
   Genes: ACINWCA157_RS06445
   Rhea 27745; KEGG R02557; MetaNetX MNXR103344

8. Purine-Nucleoside Phosphorylase (Deoxyguanosine) (PUNP4), EC 2.4.2.1, 2.4.2.4
   Deoxyguanosine + phosphate ⇌ 2-Deoxy-D-ribose 1-phosphate + Guanine  (cytosol)
   Genes: ACINWCA157_RS06445
   Rhea 27741; KEGG R01969; MetaNetX MNXR103346

9. Guanine Deaminase (GUAD), EC 3.5.4.3
   Guanine + H2O + H+ → Ammonium + Xanthine  (cytosol)
   Genes: (WP_005405909.1 or ACINWCA157_RS04435) or (DOM24_RS04585 or ACINWCA157_RS05515)
   Rhea 14668; KEGG R01676; MetaNetX MNXR100464

10. xanthine phosphoribosyltransferase (XPPT), EC 2.4.2.22, 2.4.2.8
   5-Phospho-alpha-D-ribose 1-diphosphate + Xanthine → Diphosphate + Xanthosine 5-phosphate  (cytosol)
   Genes: ACINWCA157_RS04430 or (WP_005407147.1 or ACINWCA157_RS13815)
   KEGG R02142; MetaNetX MNXR105243

11. Purine-Nucleoside Phosphorylase (Guanosine) (PUNP3), EC 2.4.2.1, 2.4.2.15
   Guanosine + phosphate ⇌ Guanine + alpha-D-Ribose 1-phosphate  (cytosol)
   Genes: ACINWCA157_RS06445 or WP_005405727.1
   Rhea 13236; KEGG R02147; MetaNetX MNXR103345

12. adenosine hydrolase (ADNUC), EC 3.2.2.8
   Adenosine + H2O → Adenine + D-ribose  (cytosol)
   Genes: ACINWCA157_RS05125 or WP_005406147.1
   MetaNetX MNXR68287

Genes: ACINWCA157_RS04490, ACINWCA157_RS04495, WP_005019184.1, ACINWCA157_RS09885, ACINWCA157_RS00085, DOM24_RS04585, ACINWCA157_RS05515, ACINWCA157_RS05125, WP_005406147.1, WP_005407356.1, WP_005405909.1, ACINWCA157_RS04435, ACINWCA157_RS06445, WP_005405727.1, ACINWCA157_RS04430, WP_005407147.1, ACINWCA157_RS13815